Organism: Thiopseudomonas alkaliphila. Proteins placed by automatic annotation (unreviewed entries).

Sub-pathway: glycine from L-serine
Step 1 of 1: glycine hydroxymethyltransferase (EC 2.1.2.1). Genes: glyA (AKN88_07360, A0A0K1XF17)
  (6R)-5,10-methylene-5,6,7,8-tetrahydrofolate + glycine + H2O = (6S)-5,6,7,8-tetrahydrofolate + L-serine [RHEA:15481]

Pathway: glycine biosynthesis (amino-acid biosynthesis) in Thiopseudomonas alkaliphila.
